Target: Ncapg
Organism: Rattus norvegicus (translated from human by orthology)
Evidence: text mining, prediction, high-throughput screens or automatic expansion of pathway diagrams; not curated as such by hand
Identifier: D3ZD72

Text-mined or predicted regulation:
1. Transcription factors without a cited paper, each regulates transcription of Ncapg: A0A8I5ZMQ8, Foxa1, Gata2, Spi1 [PAZAR, DoRothEA confidence D]; A6HJD2, A6JMJ5, E2f4, E2f6, Ets1 [ENCODE-proximal]